UMP biosynthesis via de novo pathway in Xanthomonas campestris pv. campestris str. B100

Class: Pyrimidine metabolism. Proteins placed by automatic annotation (unreviewed entries).

Sub-pathway: (S)-dihydroorotate from bicarbonate
Step 1 of 3: carbamoyl-phosphate synthase (glutamine-hydrolyzing) (EC 6.3.5.5); glutaminase (EC 3.5.1.2). Genes: carA (XCCB100_2129, B0RSP6)
  hydrogencarbonate + L-glutamine + 2 ATP + H2O = carbamoyl phosphate + L-glutamate + 2 ADP + phosphate + 2 H(+) [RHEA:18633]
  L-glutamine + H2O = L-glutamate + NH4(+) [RHEA:15889]
Step 1 of 3: carbamoyl-phosphate synthase (glutamine-hydrolyzing) (EC 6.3.5.5); carbamoyl-phosphate synthase (ammonia) (EC 6.3.4.16). Genes: carB (XCCB100_2131, B0RSP8)
  hydrogencarbonate + L-glutamine + 2 ATP + H2O = carbamoyl phosphate + L-glutamate + 2 ADP + phosphate + 2 H(+) [RHEA:18633]
  hydrogencarbonate + NH4(+) + 2 ATP = carbamoyl phosphate + 2 ADP + phosphate + 2 H(+) [RHEA:18029]
